Asns
Organism: Mus musculus (translated from human by orthology)
Evidence: text mining, prediction, high-throughput screens or automatic expansion of pathway diagrams; not curated as such by hand
Identifier: Q61024
Protein name: Asparagine synthetase [glutamine-hydrolyzing]

Text-mined or predicted regulation:
Cebpa (CCAAT/enhancer-binding protein alpha) induces transcription of Asns [GEREDB, PAZAR, DoRothEA confidence D; PMID 15048083]
Transcription factors without a cited paper, each regulates transcription of Asns: Ctcf, Ets1, Fos, Hnf4a, Runx1, Sox2, Spi1, Stat1 [PAZAR, DoRothEA confidence D]; Snapc4 [ReMap, DoRothEA confidence D]; Tfap2c [HOCOMOCO, JASPAR, PAZAR, DoRothEA confidence C]